One subsystem of EMBL GEMs Mycobacterium alsense DSM 45230, a genome-scale metabolic model of Mycobacterium alsense DSM 45230: 33 reactions and 30 genes.
The model file names no subsystems; reactions are grouped by the subsystem or pathway that their identifiers have in BiGG, VMH, KEGG or MetaCyc, so a group may be only a fragment of its pathway.

reaction | equation | compartment | EC | gene rule | PMID
Acetylornithine deacetylase | N2-Acetyl-L-ornithine + H2O -> Acetate + Ornithine | cytosol | 3.5.1.16 | WP_067316793.1 | -
Ornithine carbamoyltransferase | Carbamoyl phosphate + Ornithine <-> L-Citrulline + H+ + Phosphate | cytosol | 2.1.3.3 | WP_083140973.1 | -
Argininosuccinate synthase | L-Aspartate + ATP + L-Citrulline -> AMP + N(omega)-(L-Arginino)succinate + H+ + Diphosphate | cytosol | 6.3.4.5 | WP_083140971.1 | -
Argininosuccinate lyase | N(omega)-(L-Arginino)succinate <-> L-Arginine + Fumarate | cytosol | 4.3.2.1 | WP_083140970.1 | -
Arginine decarboxylase | L-Arginine + H+ -> Agmatine + CO2 | cytosol | 4.1.1.19 | WP_083138950.1 or WP_083140945.1 | -
Agmatinase | Agmatine + H2O -> Putrescine + Urea | cytosol | 3.5.3.11 | WP_083138553.1 | -
Putrescine Transaminase | 2-Oxoglutarate + Putrescine -> 4-Aminobutanal + L-Glutamate | cytosol | 2.6.1.82 | - | -
Aminobutyraldehyde dehydrogenase | 4-Aminobutanal + H2O + NAD+ -> 4-Aminobutanoate + 2 H+ + NADH | cytosol | 1.2.1.3 | WP_083136364.1 | -
4-aminobutyrate transaminase | 4-Aminobutanoate + 2-Oxoglutarate -> L-Glutamate + Succinic semialdehyde | cytosol | 2.6.1.19 | WP_083139398.1 or WP_083140721.1 | -
N-acetylglutamate synthase | Acetyl-CoA + L-Glutamate -> N-Acetyl-L-glutamate + CoA + H+ | cytosol | 2.3.1.1 | WP_083137299.1 or WP_083138312.1 or WP_083140975.1 | -
Acetylglutamate kinase | N-Acetyl-L-glutamate + ATP -> N-Acetyl-L-glutamyl 5-phosphate + ADP | cytosol | 2.7.2.8 | WP_083140974.1 | -
N-acetyl-g-glutamyl-phosphate reductase | N-Acetyl-L-glutamate 5-semialdehyde + NADP+ + Phosphate <-> N-Acetyl-L-glutamyl 5-phosphate + H+ + NADPH | cytosol | 1.2.1.38 | WP_083140976.1 | -
Acetylornithine transaminase | N2-Acetyl-L-ornithine + 2-Oxoglutarate <-> N-Acetyl-L-glutamate 5-semialdehyde + L-Glutamate | cytosol | 2.6.1.11 | WP_083140978.1 | -
N-acetylornithine deacetylase | N-Acetyl-L-glutamate 5-semialdehyde + H2O -> Acetate + L-Glutamate 5-semialdehyde | cytosol | - | WP_067316793.1 | -
L-glutamate 5-semialdehyde dehydratase (spontaneous) | L-Glutamate 5-semialdehyde -> 1-Pyrroline-5-carboxylate + H+ + H2O | cytosol | - | none (spontaneous) | -
1-pyrroline-5-carboxylate dehydrogenase | 1-Pyrroline-5-carboxylate + 2 H2O + NAD+ -> L-Glutamate + H+ + NADH | cytosol | 1.5.1.12 | WP_083139832.1 | -
Glutamate 5-kinase | ATP + L-Glutamate -> ADP + L-Glutamate 5-phosphate | cytosol | 2.7.2.11 | WP_083136713.1 | -
Glutamate-5-semialdehyde dehydrogenase | L-Glutamate 5-phosphate + H+ + NADPH -> L-Glutamate 5-semialdehyde + NADP+ + Phosphate | cytosol | 1.2.1.41 | WP_083136721.1 | -
Glutamate 5 semialdehyde dehydrogenase | L-Glutamate 5-phosphate + H+ + NADH -> L-Glutamate 5-semialdehyde + NAD+ + Phosphate | cytosol | 1.2.1.41 | WP_083136721.1 | -
2-keto-4-methylthiobutyrate transamination | L-Glutamate + 2-keto-4-methylthiobutyrate -> 2-Oxoglutarate + L-Methionine | cytosol | 2.6.1.5, 2.6.1.57 | WP_083140424.1 | -
Pyrroline-5-carboxylate reductase | 1-Pyrroline-5-carboxylate + 2 H+ + NADPH -> NADP+ + L-Proline | cytosol | 1.5.1.2 | WP_083136177.1 | -
Proline dehydrogenase | FAD + L-Proline -> 1-Pyrroline-5-carboxylate + FADH2 + H+ | cytosol | 1.5.99.8 | WP_083139831.1 | -
Pyrroline-5-carboxylate reductase(nadh) | 1-Pyrroline-5-carboxylate + 2 H+ + NADH -> NAD+ + L-Proline | cytosol | 1.5.99.8 | WP_083136177.1 | -
Succinate-semialdehyde dehydrogenase (NAD) | H2O + NAD+ + Succinic semialdehyde -> 2 H+ + NADH + Succinate | cytosol | 1.2.1.24 | WP_067322501.1 | -
Succinate-semialdehyde dehydrogenase (NADP) | H2O + NADP+ + Succinic semialdehyde -> 2 H+ + NADPH + Succinate | cytosol | 1.2.1.79 | WP_083136153.1 or WP_083136485.1 or WP_083139335.1 | -
Spermidine synthase | S-Adenosylmethioninamine + Putrescine -> 5-Methylthioadenosine + H+ + Spermidine | cytosol | 2.5.1.16 | WP_083140708.1 | -
5  methylthioadenosine phosphorylase | 5-Methylthioadenosine + Phosphate -> Adenine + 5-Methylthio-5-deoxy-D-ribose 1-phosphate | cytosol | 2.4.2.28 | WP_083136136.1 | -
5-methylthioribose-1-phosphate isomerase | 5-Methylthio-5-deoxy-D-ribose 1-phosphate <-> 5-Methylthio-5-deoxy-D-ribulose 1-phosphate | cytosol | 5.3.1.23 | - | -
5-Methylthio-5-deoxy-D-ribulose 1-phosphate dehydratase | 5-Methylthio-5-deoxy-D-ribulose 1-phosphate -> H2O + 2,3-diketo-5-methylthio-1-phosphopentane | cytosol | 4.2.1.109 | - | -
2,3-diketo-5-methylthio-1-phosphopentane degradation reaction | 3 H2O + 2 NAD+ + 2,3-diketo-5-methylthio-1-phosphopentane -> Formate + 4 H+ + 2 NADH + Phosphate + 2-keto-4-methylthiobutyrate | cytosol | - | - | -
Ornithine Decarboxylase | H+ + Ornithine -> CO2 + Putrescine | cytosol | 4.1.1.17 | WP_083140945.1 | -
Adenosylmethionine decarboxylase | S-Adenosyl-L-methionine + H+ -> S-Adenosylmethioninamine + CO2 | cytosol | 4.1.1.50 | - | -
Carbamoyl-phosphate synthase (glutamine-hydrolysing) | 2 ATP + L-Glutamine + H2O + Bicarbonate -> 2 ADP + Carbamoyl phosphate + L-Glutamate + 2 H+ + Phosphate | cytosol | 6.3.5.5 | WP_083138935.1 or WP_083138936.1 | -

Subsystem: Arginine and proline metabolism